MapMan bin: Carbohydrate metabolism > sucrose metabolism > biosynthesis > cytosolic fructose-1,6-bisphosphatase
Species: Davidia involucrata
Database: MapMan bin assignment (PLAZA 5.0)
Identifier: 3.1.2.3
Parent bin: Carbohydrate metabolism > sucrose metabolism > biosynthesis

Genes assigned to this bin (2):
- Dinv24244
- Dinv25853
